Organism: Coffea canephora
Source: MapMan bin assignment (PLAZA 5.0)

Genes assigned to this bin (2):
- Cc11_g12220
- Cc07_g04030

MapMan bin: Carbohydrate metabolism > starch metabolism > degradation > hydrolysis and phosphorolysis > plastidial alpha-glucan phosphorylase
Identifier: 3.2.3.3.4
Parent bin: Carbohydrate metabolism > starch metabolism > degradation > hydrolysis and phosphorolysis
